EMBL GEMs Pseudorhodobacter aquimaris KCTC 23043: Pyruvate metabolism
Organism: Pseudorhodobacter aquimaris KCTC 23043
9 reactions and 11 genes.
The model file names no subsystems; reactions are grouped by the subsystem or pathway that their identifiers have in BiGG, VMH, KEGG or MetaCyc, so a group may be only a fragment of its pathway.

1. Acetate kinase (ACKr), EC 2.7.2.15
   Acetate + ATP ⇌ Acetyl phosphate + ADP  (cytosol)
   Genes: WP_050525719.1 or WP_050527164.1

2. Phosphotransacetylase (PTAr), EC 2.3.1.8
   Acetyl-CoA + Phosphate ⇌ Acetyl phosphate + CoA  (cytosol)
   Genes: WP_050525718.1

3. Acetyl-CoA synthetase (ACS), EC 6.2.1.1
   Acetate + ATP + CoA → Acetyl-CoA + AMP + Diphosphate  (cytosol)
   Genes: WP_050528464.1 or WP_050528698.1

4. Succinyl-CoA:acetate CoA transferase (SUCOAACTr), EC 2.8.3.18
   Acetate + Succinyl-CoA ⇌ Acetyl-CoA + Succinate  (cytosol)
   Genes: WP_083445023.1

5. Lactate racemase (LacR), EC 5.1.2.1
   L-Lactate ⇌ D-Lactate  (cytosol)

6. D-Lactaldehyde NAD+ oxidoreductase (glutathione-formylating) (LALDO)
   Reduced glutathione + D-Lactaldehyde + NAD+ ⇌ H+ + (R)-S-Lactoylglutathione + NADH  (cytosol)
   Genes: WP_050525628.1

7. Oxaloacetate decarboxylase (OAADC), EC 4.1.1.3
   H+ + Oxaloacetate → CO2 + Pyruvate  (cytosol)
   Genes: WP_050527317.1

8. Alcohol dehydrogenase  reverse rxn  acetaldehyde   ethanol (ALCD2ir), EC 1.1.1.71
   Acetaldehyde + H+ + NADH → Ethanol + NAD+  (cytosol)
   Genes: WP_050525794.1 or WP_050527590.1

9. Alcohol dehydrogenase (ethanol) (ALCD2x), EC 1.1.1.71
   Ethanol + NAD+ ⇌ Acetaldehyde + H+ + NADH  (cytosol)
   Genes: WP_050525628.1 or WP_050525794.1 or WP_050527073.1 or WP_050527590.1

Genes: WP_050525719.1, WP_050527164.1, WP_050528464.1, WP_050528698.1, WP_050525794.1, WP_050527590.1, WP_050525628.1, WP_050527073.1, WP_050527317.1, WP_050525718.1, WP_083445023.1